Organism: Lupinus albus
Source: MapMan bin assignment (PLAZA 5.0)

Genes assigned to this bin (1):
- Lalb_Chr05g0225731

MapMan bin: Carbohydrate metabolism > fermentation > lactic acid fermentation > L-lactate dehydrogenase
Identifier: 3.11.2.1
Parent bin: Carbohydrate metabolism > fermentation > lactic acid fermentation
